# CCN4
Organism: Sus scrofa

Receptors in cell-cell communication lists:
- ITGA5: listed by ConnectomeDB2025; inferred from the human pair; PMID 29330021
- ITGB1 (Integrin beta-1): listed by ConnectomeDB2025; inferred from the human pair; PMID 29330021